Tryptophan metabolism - Lepisosteus oculatus (spotted gar)
KEGG pathway loc00380
Organism: Lepisosteus oculatus (spotted gar) (Eukaryotes > Animals > Fishes > other Actinopterygii)
The steps and any description are KEGG's general ones. This genome's genes are matched to them by orthology.
Class: Metabolism > Amino acid metabolism

## Tryptophan metabolism, tryptophan => kynurenine => 2-aminomuconate (module M00038, complete in this genome)
(1) L-Tryptophan => L-Formylkynurenine. L-Tryptophan + Oxygen <=> L-Formylkynurenine (R00678, EC 1.13.11.11, 1.13.11.52). Catalysed by tryptophan 2,3-dioxygenase: tdo2a (102689313); indoleamine 2,3-dioxygenase: 102690450, ido1 (102692732).
(2) L-Formylkynurenine => L-Kynurenine. L-Formylkynurenine + H2O <=> Formate + L-Kynurenine (R01959, EC 3.5.1.9). Catalysed by arylformamidase: afmid (102688864).
(3) L-Kynurenine => 3-Hydroxy-L-kynurenine. L-Kynurenine + Oxygen + NADPH + H+ <=> 3-Hydroxy-L-kynurenine + NADP+ + H2O (R01960, EC 1.14.13.9). Catalysed by kynurenine 3-monooxygenase: kmo (102698505).
(4) 3-Hydroxy-L-kynurenine => 3-Hydroxyanthranilate. 3-Hydroxy-L-kynurenine + H2O <=> 3-Hydroxyanthranilate + L-Alanine (R02668, EC 3.7.1.3). Catalysed by kynureninase: kynu (102685408).
(5) 3-Hydroxyanthranilate => 2-Amino-3-carboxymuconate semialdehyde. 3-Hydroxyanthranilate + Oxygen <=> 2-Amino-3-carboxymuconate semialdehyde (R02665, EC 1.13.11.6). Catalysed by 3-hydroxyanthranilate 3,4-dioxygenase: haao (102691239).
(6) 2-Amino-3-carboxymuconate semialdehyde => 2-Aminomuconate semialdehyde. 2-Amino-3-carboxymuconate semialdehyde <=> 2-Aminomuconate semialdehyde + CO2 (R04323, EC 4.1.1.45). Catalysed by aminocarboxymuconate-semialdehyde decarboxylase: acmsd (102686631).
(7) 2-Aminomuconate semialdehyde => 2-Aminomuconate. 2-Aminomuconate semialdehyde + NAD+ + H2O <=> 2-Aminomuconate + H+ + NADH (R03889, EC 1.2.1.32). Catalysed by aminomuconate-semialdehyde dehydrogenase: aldh8a1 (102695121).

## Melatonin biosynthesis, animals, tryptophan => serotonin => melatonin (module M00037, complete in this genome)
(1) L-Tryptophan => 5-Hydroxy-L-tryptophan. Tetrahydrobiopterin + L-Tryptophan + Oxygen <=> 5-Hydroxy-L-tryptophan + Dihydrobiopterin + H2O (R01814, EC 1.14.16.4). Catalysed by tryptophan 5-monooxygenase: tph2 (102682173), tph1a (102697783).
(2) 5-Hydroxy-L-tryptophan => Serotonin. 5-Hydroxy-L-tryptophan <=> Serotonin + CO2 (R02701, EC 4.1.1.28). Catalysed by aromatic-L-amino-acid/L-tryptophan decarboxylase: ddc (102693100).
(3) Serotonin => N-Acetylserotonin. Acetyl-CoA + Serotonin <=> CoA + N-Acetylserotonin (R02911, EC 2.3.1.87). Catalysed by arylalkylamine N-acetyltransferase: aanat1 (102683533), aanat2 (102686229).
(4) N-Acetylserotonin => Melatonin. S-Adenosyl-L-methionine + N-Acetylserotonin <=> S-Adenosyl-L-homocysteine + Melatonin (R03130, EC 2.1.1.4). Catalysed by acetylserotonin O-methyltransferase: asmt2 (102683240), asmt (102688117).

## Further reactions
* L-Tryptophan => Tryptamine. L-Tryptophan <=> Tryptamine + CO2 (R00685, EC 4.1.1.105, 4.1.1.28). Catalysed by aromatic-L-amino-acid/L-tryptophan decarboxylase: ddc.
* 3-Hydroxyanthranilate => Cinnavalininate. 2 3-Hydroxyanthranilate + 4 Oxygen <=> Cinnavalininate + 2 Superoxide + 2 Hydrogen peroxide + 2 H+ (R02670, EC 1.11.1.6). Catalysed by catalase: cat (102698178).
* Indole-3-acetaldehyde => Indole-3-acetate. Indole-3-acetaldehyde + NAD+ + H2O <=> Indole-3-acetate + NADH + H+ (R02678, EC 1.2.1.3). Catalysed by aldehyde dehydrogenase (NAD+): aldh2 (102682944), 102686241, 102686446; aldehyde dehydrogenase family 9 member A1: aldh9a1a.1 (102690012); aldehyde dehydrogenase family 7 member A1: aldh7a1 (102696035).
* L-Tryptophan => Indolepyruvate. L-Tryptophan + H2O + Oxygen <=> Indolepyruvate + Ammonia + Hydrogen peroxide (R00677, EC 1.4.3.2). Catalysed by L-amino-acid oxidase: il4i1 (102691176), 102696231, 102698727.
* L-Formylkynurenine => Formylanthranilate. L-Formylkynurenine + H2O <=> Formylanthranilate + L-Alanine (R03936, EC 3.7.1.3). Catalysed by kynureninase: kynu.
* Formylanthranilate => Anthranilate. Formylanthranilate + H2O <=> Formate + Anthranilate (R00988, EC 3.5.1.9). Catalysed by arylformamidase: afmid.
* L-Kynurenine => Anthranilate. L-Kynurenine + H2O <=> Anthranilate + L-Alanine (R00987, EC 3.7.1.3). Catalysed by kynureninase: kynu.
* L-Kynurenine => 4-(2-Aminophenyl)-2,4-dioxobutanoate. L-Kynurenine + 2-Oxoglutarate <=> 4-(2-Aminophenyl)-2,4-dioxobutanoate + L-Glutamate (R01956, EC 2.6.1.7). Catalysed by kynurenine---oxoglutarate transaminase / cysteine-S-conjugate beta-lyase / glutamine---phenylpyruvate transaminase: ccbl2 (102689615), kyat1 (102690907); kynurenine/2-aminoadipate aminotransferase: aadat (102688235).
* 3-Hydroxy-L-kynurenine => 4-(2-Amino-3-hydroxyphenyl)-2,4-dioxobutanoate. 3-Hydroxy-L-kynurenine + 2-Oxoglutarate <=> 4-(2-Amino-3-hydroxyphenyl)-2,4-dioxobutanoate + L-Glutamate (R04171, EC 2.6.1.7). Catalysed by kynurenine---oxoglutarate transaminase / cysteine-S-conjugate beta-lyase / glutamine---phenylpyruvate transaminase: ccbl2, kyat1; kynurenine/2-aminoadipate aminotransferase: aadat.
* 3-Hydroxykynurenamine => 4,8-Dihydroxyquinoline. 3-Hydroxykynurenamine + Oxygen <=> 4,8-Dihydroxyquinoline + Ammonia + Hydrogen peroxide (R04907, EC 1.4.3.4). Catalysed by monoamine oxidase: maoa (102686372), 102691383, 102698142.
* 2-Oxoadipate => Glutaryl-CoA. 2-Oxoadipate + CoA + NAD+ <=> Glutaryl-CoA + CO2 + NADH + H+ (R01933, EC 1.2.1.-). Catalysed by dihydrolipoyl dehydrogenase: dldh (102692412); 2-oxoglutarate dehydrogenase E2 component (dihydrolipoamide succinyltransferase): dlst (102687762); 2-oxoadipate dehydrogenase E1 component: dhtkd1 (102690271).
* Glutaryl-CoA => Crotonoyl-CoA. Glutaryl-CoA + Electron-transferring flavoprotein <=> Crotonoyl-CoA + Reduced electron-transferring flavoprotein + CO2 (R02488, EC 1.3.8.6). Catalysed by glutaryl-CoA dehydrogenase: gcdha (102695391).
* Crotonoyl-CoA => (S)-3-Hydroxybutanoyl-CoA. (S)-3-Hydroxybutanoyl-CoA <=> Crotonoyl-CoA + H2O (R03026, EC 4.2.1.17). Catalysed by enoyl-CoA hydratase: echs1 (102693748); enoyl-CoA hydratase / 3-hydroxyacyl-CoA dehydrogenase / 3,2-trans-enoyl-CoA isomerase: ehhadh (102697242); enoyl-CoA hydratase / long-chain 3-hydroxyacyl-CoA dehydrogenase: hadha (102683906).
* (S)-3-Hydroxybutanoyl-CoA => Acetoacetyl-CoA. (S)-3-Hydroxybutanoyl-CoA + NAD+ <=> Acetoacetyl-CoA + NADH + H+ (R01975, EC 1.1.1.35). Catalysed by 3-hydroxyacyl-CoA dehydrogenase: hadh (102686410); enoyl-CoA hydratase / 3-hydroxyacyl-CoA dehydrogenase / 3,2-trans-enoyl-CoA isomerase: ehhadh.
* Acetoacetyl-CoA => Acetyl-CoA. 2 Acetyl-CoA <=> CoA + Acetoacetyl-CoA (R00238, EC 2.3.1.9). Catalysed by acetyl-CoA C-acetyltransferase: acat2 (102693932).
* 5-Hydroxy-L-tryptophan => 5-Hydroxy-N-formylkynurenine. 5-Hydroxy-L-tryptophan + Oxygen <=> 5-Hydroxy-N-formylkynurenine (R02702, EC 1.13.11.52). Catalysed by indoleamine 2,3-dioxygenase: 102690450, ido1.
* 5-Hydroxy-N-formylkynurenine => 5-Hydroxykynurenine. 5-Hydroxy-N-formylkynurenine + H2O <=> 5-Hydroxykynurenine + Formate (R04911, EC 3.5.1.9). Catalysed by arylformamidase: afmid.
* 5-Hydroxykynurenine => 5-Hydroxykynurenamine. 5-Hydroxykynurenamine + CO2 <=> 5-Hydroxykynurenine (R04909, EC 4.1.1.28). Catalysed by aromatic-L-amino-acid/L-tryptophan decarboxylase: ddc.
* 5-Hydroxykynurenamine => 4,6-Dihydroxyquinoline. 5-Hydroxykynurenamine + H2O + Oxygen <=> 4,6-Dihydroxyquinoline + Ammonia + Hydrogen peroxide + H2O (R04908, EC 1.4.3.4). Catalysed by monoamine oxidase: maoa, 102691383, 102698142.
* Serotonin => 5-Hydroxyindoleacetaldehyde. Serotonin + H2O + Oxygen <=> 5-Hydroxyindoleacetaldehyde + Ammonia + Hydrogen peroxide (R02908, EC 1.4.3.4). Catalysed by monoamine oxidase: maoa, 102691383, 102698142.
* 5-Hydroxyindoleacetaldehyde => 5-Hydroxyindoleacetate. 5-Hydroxyindoleacetaldehyde + NAD+ + H2O <=> 5-Hydroxyindoleacetate + H+ + NADH (R04903, EC 1.2.1.3). Catalysed by aldehyde dehydrogenase (NAD+): aldh2, 102686241, 102686446; aldehyde dehydrogenase family 9 member A1: aldh9a1a.1; aldehyde dehydrogenase family 7 member A1: aldh7a1.
* 5-Hydroxyindoleacetate => 5-Methoxyindoleacetate. S-Adenosyl-L-methionine + 5-Hydroxyindoleacetate <=> S-Adenosyl-L-homocysteine + 5-Methoxyindoleacetate (R04905, EC 2.1.1.4). Catalysed by acetylserotonin O-methyltransferase: asmt2, asmt.
* 5-Hydroxyindoleacetaldehyde => 5-Hydroxyindoleacetate. 5-Hydroxyindoleacetaldehyde + Oxygen + H2O <=> 5-Hydroxyindoleacetate + Hydrogen peroxide (R04904, EC 1.2.3.1). Catalysed by aldehyde oxidase: aox6 (102691296), aox5 (102691496).
* Serotonin => Formyl-5-hydroxykynurenamine. Serotonin + Oxygen <=> Formyl-5-hydroxykynurenamine (R02909, EC 1.13.11.52). Catalysed by indoleamine 2,3-dioxygenase: 102690450, ido1.
* Melatonin => Formyl-N-acetyl-5-methoxykynurenamine. Melatonin + Oxygen <=> Formyl-N-acetyl-5-methoxykynurenamine (R03628, EC 1.13.11.52). Catalysed by indoleamine 2,3-dioxygenase: 102690450, ido1.
* Melatonin => 6-Hydroxymelatonin. Melatonin + [Reduced NADPH---hemoprotein reductase] + Oxygen <=> 6-Hydroxymelatonin + [Oxidized NADPH---hemoprotein reductase] + H2O (R03629, EC 1.14.14.1). Catalysed by cytochrome P450 family 1 subfamily B1: cyp1b1 (102695612).
* Tryptamine => Indole-3-acetaldehyde. Tryptamine + H2O + Oxygen <=> Indole-3-acetaldehyde + Ammonia + Hydrogen peroxide (R02173, EC 1.4.3.22, 1.4.3.4). Catalysed by monoamine oxidase: maoa, 102691383, 102698142; diamine oxidase: aoc1 (102689197).

## Modules complete in this genome
* Melatonin biosynthesis, animals, tryptophan => serotonin => melatonin (M00037)
* Tryptophan metabolism, tryptophan => kynurenine => 2-aminomuconate (M00038)
* NAD biosynthesis, tryptophan => quinolinate => NAD (M00912)
